Fatty acid biosynthesis in Microbispora rosea

Class: Lipid metabolism. Proteins placed by automatic annotation (unreviewed entries).

Member: beta-ketoacyl-[acyl-carrier-protein] synthase III (EC 2.3.1.180). Genes: fabH (SAMN05421833_106208, A0A1N6YMX8)
  malonyl-[ACP] + acetyl-CoA + H(+) = 3-oxobutanoyl-[ACP] + CO2 + CoA [RHEA:12080]
Member: 3-oxoacyl-[acyl-carrier-protein] reductase (EC 1.1.1.100). Genes: SAMN05421833_116143 (A0A1N7E411)
  a (3R)-hydroxyacyl-[ACP] + NADP(+) = a 3-oxoacyl-[ACP] + NADPH + H(+) [RHEA:17397]
Member: beta-ketoacyl-[acyl-carrier-protein] synthase I (EC 2.3.1.41); beta-ketoacyl-[acyl-carrier-protein] synthase II (EC 2.3.1.179). Genes: SAMN05421833_106206 (A0A1N6YMQ0)
  a fatty acyl-[ACP] + malonyl-[ACP] + H(+) = a 3-oxoacyl-[ACP] + holo-[ACP] + CO2 [RHEA:22836]
  (9Z)-hexadecenoyl-[ACP] + malonyl-[ACP] + H(+) = 3-oxo-(11Z)-octadecenoyl-[ACP] + holo-[ACP] + CO2 [RHEA:55040]
Other members. Genes: acpP (SAMN05421833_106207, A0A1N6YMU9), SAMN05421833_13621 (A0A1N7H335)
